phospholipid desaturation

Organism: Setaria italica
Source: SetariaCyc table of 20230103 (computationally predicted pathway/genome database)

Reaction steps:
1. 1-oleoyl-2-oleoyl-phosphatidylcholine + dioxygen + 2 ferrocytochrome b5 + 2 H+ => 1-linoleoyl-2-oleoyl-phosphatidylcholine + 2 H2O + 2 ferricytochrome b5 (EC 1.14.19.22; RXN-8320)
   no enzyme is linked to this step in the database
2. 1-linoleoyl-2-oleoyl-phosphatidylcholine + dioxygen + 2 ferrocytochrome b5 + 2 H+ => 1-α-linolenoyl-2-oleoyl-phosphatidylcholine + 2 H2O + 2 ferricytochrome b5 (EC 1.14.19.25; RXN-8321)
   no enzyme is linked to this step in the database
3. 1-α-linolenoyl-2-oleoyl-phosphatidylcholine + dioxygen + 2 ferrocytochrome b5 + 2 H+ => 1-α-linolenoyl-2-linoleoyl-phosphatidylcholine + 2 H2O + 2 ferricytochrome b5 (EC 1.14.19.22; RXN-8330)
   no enzyme is linked to this step in the database
4. 1-oleoyl-2-oleoyl-phosphatidylcholine + dioxygen + 2 ferrocytochrome b5 + 2 H+ => 1-oleoyl-2-linoleoyl-phosphatidylcholine + 2 H2O + 2 ferricytochrome b5 (EC 1.14.19.22; RXN-8327)
   no enzyme is linked to this step in the database
5. 1-oleoyl-2-linoleoyl-phosphatidylcholine + dioxygen + 2 ferrocytochrome b5 + 2 H+ => 1-linoleoyl-2-linoleoyl-phosphatidylcholine + 2 H2O + 2 ferricytochrome b5 (EC 1.14.19.22; RXN-8322)
   no enzyme is linked to this step in the database
6. 1-linoleoyl-2-linoleoyl-phosphatidylcholine + dioxygen + 2 ferrocytochrome b5 + 2 H+ => 1-α-linolenoyl-2-linoleoyl-phosphatidylcholine + 2 H2O + 2 ferricytochrome b5 (EC 1.14.19.25; RXN-8323)
   no enzyme is linked to this step in the database
7. 1-α-linolenoyl-2-linoleoyl-phosphatidylcholine + dioxygen + 2 ferrocytochrome b5 + 2 H+ => 1-α-linolenoyl-2-α-linolenoyl-phosphatidylcholine + 2 H2O + 2 ferricytochrome b5 (EC 1.14.19.25; RXN-8331)
   no enzyme is linked to this step in the database
   follows step 3
8. 1-oleoyl-2-linoleoyl-phosphatidylcholine + dioxygen + 2 ferrocytochrome b5 + 2 H+ => 1-oleoyl-2-α-linolenoyl-phosphatidylcholine + 2 H2O + 2 ferricytochrome b5 (EC 1.14.19.25; RXN-8326)
   no enzyme is linked to this step in the database
   follows step 4
9. 1-oleoyl-2-α-linolenoyl-phosphatidylcholine + dioxygen + 2 ferrocytochrome b5 + 2 H+ => 1-linoleoyl-2-α-linolenoyl-phosphatidylcholine + 2 H2O + 2 ferricytochrome b5 (EC 1.14.19.22; RXN-8324)
   no enzyme is linked to this step in the database
10. 1-linoleoyl-2-oleoyl-phosphatidylcholine + dioxygen + 2 ferrocytochrome b5 + 2 H+ => 1-linoleoyl-2-linoleoyl-phosphatidylcholine + 2 H2O + 2 ferricytochrome b5 (EC 1.14.19.22; RXN-8328)
   no enzyme is linked to this step in the database
   follows step 1
11. 1-linoleoyl-2-linoleoyl-phosphatidylcholine + dioxygen + 2 ferrocytochrome b5 + 2 H+ => 1-linoleoyl-2-α-linolenoyl-phosphatidylcholine + 2 H2O + 2 ferricytochrome b5 (EC 1.14.19.25; RXN-8329)
   no enzyme is linked to this step in the database
   follows step 5
12. 1-linoleoyl-2-α-linolenoyl-phosphatidylcholine + dioxygen + 2 ferrocytochrome b5 + 2 H+ => 1-α-linolenoyl-2-α-linolenoyl-phosphatidylcholine + 2 H2O + 2 ferricytochrome b5 (EC 1.14.19.25; RXN-8325)
   no enzyme is linked to this step in the database
   follows step 9
13. 1-oleoyl-2-palmitoyl-phosphatidylglycerol + dioxygen + 2 reduced ferredoxin [iron-sulfur] cluster + 2 H+ => 1-linoleoyl-2-palmitoyl-phosphatidylglycerol + 2 H2O + 2 oxidized ferredoxin [iron-sulfur] cluster (EC 1.14.19.23; RXN-8316)
   no enzyme is linked to this step in the database
14. 1-linoleoyl-2-palmitoyl-phosphatidylglycerol + dioxygen + 2 reduced ferredoxin [iron-sulfur] cluster + 2 H+ => 1-α-linolenoyl-2-palmitoyl-phosphatidylglycerol + 2 H2O + 2 oxidized ferredoxin [iron-sulfur] cluster (EC 1.14.19.35; RXN-8317)
   no enzyme is linked to this step in the database
15. 1-α-linolenoyl-2-palmitoyl-phosphatidylglycerol + dioxygen + 2 reduced ferredoxin [iron-sulfur] cluster + 2 H+ => 1-α-linolenoyl-2-(3E)-hexadecenoyl-phosphatidylglycerol + 2 H2O + 2 oxidized ferredoxin [iron-sulfur] cluster (EC 1.14.19.43; RXN-8319)
   enzyme: 1-18:3-2-16:0-phosphatidylglycerol desaturase, encoded by Seita.6G039600, Seita.6G039300
16. 1-oleoyl-2-palmitoyl-phosphatidylglycerol + dioxygen + 2 reduced ferredoxin [iron-sulfur] cluster + 2 H+ => 1-oleoyl-2-(3E)-hexadecenoyl-phosphatidylglycerol + 2 H2O + 2 oxidized ferredoxin [iron-sulfur] cluster (EC 1.14.19.43; RXN-1725)
   enzyme: 1-18:1-2-16:0-phosphatidylglycerol desaturase, encoded by Seita.6G039600, Seita.6G039300
17. 1-oleoyl-2-(3E)-hexadecenoyl-phosphatidylglycerol + dioxygen + 2 reduced ferredoxin [iron-sulfur] cluster + 2 H+ => 1-linoleoyl-2-(3E)-hexadecenoyl-phosphatidylglycerol + 2 H2O + 2 oxidized ferredoxin [iron-sulfur] cluster (EC 1.14.19.23; RXN-1726)
   no enzyme is linked to this step in the database
18. 1-linoleoyl-2-palmitoyl-phosphatidylglycerol + dioxygen + 2 reduced ferredoxin [iron-sulfur] cluster + 2 H+ => 1-linoleoyl-2-(3E)-hexadecenoyl-phosphatidylglycerol + 2 H2O + 2 oxidized ferredoxin [iron-sulfur] cluster (EC 1.14.19.43; RXN-8318)
   enzyme: 1-18:2-2-16:0-phosphatidylglycerol desaturase, encoded by Seita.6G039600, Seita.6G039300
   follows step 13
19. 1-linoleoyl-2-(3E)-hexadecenoyl-phosphatidylglycerol + dioxygen + 2 reduced ferredoxin [iron-sulfur] cluster + 2 H+ => 1-α-linolenoyl-2-(3E)-hexadecenoyl-phosphatidylglycerol + 2 H2O + 2 oxidized ferredoxin [iron-sulfur] cluster (EC 1.14.19.35; RXN-1727)
   no enzyme is linked to this step in the database
   follows step 17
20. 1-palmitoyl-2-oleoyl-phosphatidylcholine + dioxygen + 2 ferrocytochrome b5 + 2 H+ => 1-palmitoyl-2-linoleoyl-phosphatidylcholine + 2 H2O + 2 ferricytochrome b5 (EC 1.14.19.22; RXN-8360)
   no enzyme is linked to this step in the database
21. 1-palmitoyl-2-linoleoyl-phosphatidylcholine + dioxygen + 2 ferrocytochrome b5 + 2 H+ => 1-palmitoyl-2-α-linolenoyl-phosphatidylcholine + 2 H2O + 2 ferricytochrome b5 (EC 1.14.19.25; RXN-8361)
   no enzyme is linked to this step in the database

Genes (2): Seita.6G039600, Seita.6G039300

Identifier: PWY-762
Synonyms: fatty acid desaturation; polyunsaturated phospholipid biosynthesis
Pathway class: Phospholipid Biosynthesis
Evidence in the reference record: experimental
References: PMID 10677432

Summary (from the reference record of this pathway):
Fatty acids constitute a major component of plant membranes in the form of glycerolipids, mainly phosphoglycerolipids and glycosylglycerolipids. The majority of them have C16 or C18 carbon chains and are attached to the sn-1 and sn-2 positions of the glycerol backbone. In Arabidopsis, the major fatty acids are C16:0, C16:1, C16:2, C16:3, C18:1, C18:2, and C18:3. Unsaturated fatty acids are significant to membrane functions such as photosynthesis and cold tolerance. C16:3 and C18:3 together make up more than 90% of the fatty acid content of monogalactosyldiacylglycerol (MGDG), a major glycosylglycerolipid of leaf chloroplast membranes. C18:1 is desaturated from C18:0 in the form of stearoyl-ACP (oleate biosynthesis I (plants)) and is subsequently incorporated into glycerolipids. The rest of the unsaturated fatty acids, C16:1, C16:2, C16:3, C18:2 and C18:3, on the other hand, are desaturated from C16:0 or C18:1 after C16:0 and C18:1 are incorporated into glycerolipids. These latter desaturation processes are catalyzed by membrane-bound fatty acid desaturases, and occur in chloroplasts and ER. Fatty acid desaturation is best studied in Arabidopsis using desaturase mutants. The desaturation of phosphatidylglycerol occurs in the chloroplast, and the desaturation of phosphatidylcholine occurs in the ER. Note that desaturation occurs on both sn-1 and sn-2 acyl chains, and that the order of the desaturation steps on one chain versus the other is not known. Here, all the possible steps are presented.
